Organism: Marchantia polymorpha
Source: MapMan bin assignment (PLAZA 5.0)

Genes assigned to this bin (1):
- Mapoly0101s0017

MapMan bin: DNA damage response > base excision repair (BER) > apurinic/apyrimidinic (AP) endonuclease activities > AP-endonuclease (APE1)
Identifier: 14.5.10.1
Parent bin: DNA damage response > base excision repair (BER) > apurinic/apyrimidinic (AP) endonuclease activities
